L-valine degradation in Mycolicibacterium bacteremicum

Class: Amino-acid degradation. Proteins placed by automatic annotation (unreviewed entries).

Member: 3-hydroxyisobutyrate dehydrogenase (EC 1.1.1.31). Genes: BST17_03825 (A0A1W9Z3A1)
  3-hydroxy-2-methylpropanoate + NAD(+) = 2-methyl-3-oxopropanoate + NADH + H(+) [RHEA:17681]
